AGORA2 Akkermansia muciniphila YL44: Pyrimidine synthesis
Organism: Akkermansia muciniphila YL44
9 reactions and 15 genes.

reaction | equation | compartment | EC | gene rule | PMID
CBPS: Carbamoyl-Phosphate Synthase (Glutamine-Hydrolysing) | 2 ATP + L-glutamine + H2O + Bicarbonate => 2 ADP + Carbamoyl phosphate + L-glutamate + 2 H+ + phosphate | cytosol | 6.3.5.5 | (Akkermansia_muciniphila_YL44__.RAST.CDS.2309 or Akkermansia_muciniphila_YL44__.RAST.CDS.452) and Akkermansia_muciniphila_YL44__.RAST.CDS.451 | -
ASPCT: aspartate carbamoyltransferase | L-aspartate + Carbamoyl phosphate => N-Carbamoyl-L-aspartate + H+ + phosphate | cytosol | 2.1.3.2 | Akkermansia_muciniphila_YL44__.RAST.CDS.1727 | -
DHORTS: Dihydroorotase | (S)-dihydroorotate + H2O <=> N-Carbamoyl-L-aspartate + H+ | cytosol | 3.5.2.3 | Akkermansia_muciniphila_YL44__.RAST.CDS.1340 or Akkermansia_muciniphila_YL44__.RAST.CDS.1726 | -
CTPS2: CTP Synthase (Glutamine) | ATP + L-glutamine + H2O + UTP => ADP + CTP + L-glutamate + 2 H+ + phosphate | cytosol | 6.3.4.2 | Akkermansia_muciniphila_YL44__.RAST.CDS.1792 | -
DHORD2: dihydoorotic acid dehydrogenase (quinone8) | (S)-dihydroorotate + Ubiquinone-8 => Orotate + Ubiquinol-8 | cytosol | 1.3.5.2 | Akkermansia_muciniphila_YL44__.RAST.CDS.2026 | -
OROTPT: Orotidine-5-phosphate pyrophosphate phosphoribosyltransferase | Orotate + 5-Phospho-alpha-D-ribose 1-diphosphate => Orotidine 5-phosphate + Diphosphate | cytosol | 2.4.2.10 | Akkermansia_muciniphila_YL44__.RAST.CDS.1455 | -
OMPDC: Orotidine-5-Phosphate Decarboxylase | H+ + Orotidine 5-phosphate => CO2 + UMP | cytosol | 4.1.1.23 | Akkermansia_muciniphila_YL44__.RAST.CDS.418 | -
DHORD5: dihydroorotic acid (menaquinone-8) | (S)-dihydroorotate + Menaquinone 8 => Menaquinol 8 + Orotate | cytosol | 1.3.5.2 | Akkermansia_muciniphila_YL44__.RAST.CDS.2026 | -
YUMPS: yUMP synthetase | alpha-D-Ribose 5-phosphate + uracil <=> H2O + Pseudouridine 5-phosphate | cytosol | 4.2.1.70 | (Akkermansia_muciniphila_YL44__.RAST.CDS.2479 and (Akkermansia_muciniphila_YL44__.RAST.CDS.2042 or Akkermansia_muciniphila_YL44__.RAST.CDS.787 or Akkermansia_muciniphila_YL44__.RAST.CDS.1878)) or (unknown gene and Akkermansia_muciniphila_YL44__.RAST.CDS.1601 and unknown genes | -